One subsystem of AGORA2 Bacteroides pectinophilus ATCC 43243, a genome-scale metabolic model of Bacteroides pectinophilus ATCC 43243, version 2.01: 3 reactions and 4 genes.

1. biotin-[acetyl-CoA-carboxylase] ligase, irreversible, EC 6.2.1.11, 6.3.4.9, 6.3.4.10, 6.3.4.11, 6.3.4.15
   Biotinyl-5-AMP + Diphosphate => ATP + Biotin + H+  (cytosol)
   Genes: 483218.5.peg.780
   MetaNetX MNXR934

2. biotin-carboxyl-carrier-protein:carbon-dioxide ligase (ADP-forming)
   Holocarboxylase (biotin covalent bound to Lys residue of apoC) + ATP + Bicarbonate => ADP + Carboxybiotin-carboxyl-carrier protein + H+ + phosphate  (cytosol)
   Genes: 483218.5.peg.2062 and 483218.5.peg.2064 and 483218.5.peg.780

3. Biotin synthase, EC 2.8.1.6
   S-Adenosyl-L-methionine + Dethiobiotin + Sulfur => Biotin + 5-Deoxyadenosine + H+ + L-methionine  (cytosol)
   Genes: 483218.5.519.peg
   MetaNetX MNXR81823

Subsystem: Biotin metabolism